Gut microbiome atlas model msp_0502: Methane metabolism
Organism: unclassified Bacteroides (metagenomic species pangenome msp_0502)
6 reactions.
The model file names no subsystems; reactions are grouped by the subsystem or pathway that their identifiers have in BiGG, VMH, KEGG or MetaCyc, so a group may be only a fragment of its pathway.

- H2O + S-Formylglutathione => GSH + Formate + H+ in the cytosol. S-Formylglutathione hydrolase (EC 3.1.2.12), no gene assigned.
- H2O + Formylmethanofuran <=> Formate + Methanofuran in the cytosol. rxn07849 (EC 1.2.99.5), no gene assigned.
- Coenzyme F420 + H2 => Reduced coenzyme F420 in the cytosol. Hydrogen:(acceptor) oxidoreductase (EC 1.12.98.1), no gene assigned.
- ATP + D-fructose-6-phosphate => ADP + D-fructose-1,6-bisphosphate in the cytosol. ATP:D-fructose-6-phosphate 1-phosphotransferase (EC 2.7.1.11), no gene assigned.
- H2O + D-fructose-1,6-bisphosphate => Phosphate + H+ + D-fructose-6-phosphate in the cytosol. D-Fructose-1,6-bisphosphate 1-phosphohydrolase (EC 3.1.3.11), no gene assigned.
- D-fructose-1,6-bisphosphate <=> Glycerone-phosphate + Glyceraldehyde3-phosphate in the cytosol. D-Fructose-1,6-bisphosphate D-glyceraldehyde-3-phosphate-lyase (EC 4.1.2.13), no gene assigned.